Solute transport > carrier-mediated transport > APC superfamily > borate transporter (BOR)
Oryza brachyantha, MapMan bin assignment (PLAZA 5.0)

Identifier: 24.2.3.6
Parent bin: Solute transport > carrier-mediated transport > APC superfamily

Genes assigned to this bin (3):
- LOC102699457 (boron transporter 1-like)
- LOC102708437 (putative boron transporter 5)
- LOC102711740 (boron transporter 4-like)
